Pathway: Apoptosis - multiple species - Trachymyrmex cornetzi
KEGG pathway tcz04215
Organism: Trachymyrmex cornetzi (Eukaryotes > Animals > Insects > Hymenoptera)
Projected from a reference pathway through KEGG orthologs, so not all of it need apply to this organism.
Only part of this genome's gene assignments is listed here.
Class: Cellular Processes > Cell growth and death

Apoptosis is an evolutionarily conserved process used by multicellular organisms to developmentally regulate cell number or to eliminate cells that are potentially detrimental to the organism. The major players are caspases, caspase inhibitors, members of the Bcl-2 family of pro- and anti-apoptotic proteins and adaptors of the Ced-4/APAF-1 type. Mammals, by comparison with Caenorhabditis and Drosophila, exhibit highly complex extrinsic and intrinsic pathways for apoptosis induction. However, recent analyses of whole genome sequences from cnidarians (e.g. Hydra) suggest that the caspase and Bcl-2 families were already highly complex in cnidarians and that Caenorhabditis and Drosophila lost many of the genes involved in apoptosis.

Interactions and regulation (reference wiring, genes placed by orthology)
- Fadd activates Dredd.
- Dredd activates 108763259 [CASP7].
- HtrA2 inhibits Diap2.
- Diap2 inhibits 108763259 [CASP7].
- Septin4 inhibits Diap2.
- wgn indirectly activates bsk.
- bsk indirectly activates 108765102 [APAF1].
- 108765102 [APAF1] activates Dronc.
- Dronc activates 108763259 [CASP7].

Genes
- 108765102: apoptotic protease-activating factor [K02084]
- Fadd (108764165): FAS-associated death domain protein [K02373]
- 108763259: caspase-1-like [K04397; EC 3.4.22.60]
- Dredd (108758734): caspase 8 [K04398; EC 3.4.22.61]
- bsk (108764503): mitogen-activated protein kinase 8/9/10 (c-Jun N-terminal kinase) [K04440; EC 2.7.11.24]
- Atg6 (108759691): beclin [K08334]
- HtrA2 (108758326): HtrA serine peptidase 2 [K08669; EC 3.4.21.108]
- Bruce (108767870): baculoviral IAP repeat-containing protein 6 (apollon) [K10586; EC 2.3.2.23]
- Diap2 (108758002): baculoviral IAP repeat-containing protein 2/3 [K16060]
- wgn (108766063): wengen [K16679]
- Septin4 (108770953): septin 4 [K16943]
- Dronc (108769172): caspase Dronc [K20009; EC 3.4.22.-]
